Organism: Desulfofundulus thermosubterraneus DSM 16057. Proteins placed by automatic annotation (unreviewed entries).

Sub-pathway: AMP from IMP
Step 1 of 2: adenylosuccinate synthase (EC 6.3.4.4). Genes: purA (SAMN02745219_00820, A0A1M6D4E7)
  IMP + L-aspartate + GTP = N(6)-(1,2-dicarboxyethyl)-AMP + GDP + phosphate + 2 H(+) [RHEA:15753]
Step 2 of 2: adenylosuccinate lyase (EC 4.3.2.2). Genes: SAMN02745219_02436 (A0A1M6IVM6)
  N(6)-(1,2-dicarboxyethyl)-AMP = fumarate + AMP [RHEA:16853]
  (2S)-2-[5-amino-1-(5-phospho-beta-D-ribosyl)imidazole-4-carboxamido]succinate = 5-amino-1-(5-phospho-beta-D-ribosyl)imidazole-4-carboxamide + fumarate [RHEA:23920]

Pathway: AMP biosynthesis via de novo pathway (purine metabolism) in Desulfofundulus thermosubterraneus DSM 16057.
